Heme O biosynthesis in Caldisphaera lagunensis DSM 15908

Class: Porphyrin-containing compound metabolism. Proteins placed by automatic annotation (unreviewed entries).

Sub-pathway: heme O from protoheme
Step 1 of 1: heme o synthase (EC 2.5.1.141). Genes: ctaB (Calag_0541, L0A8W9)
  heme b + (2E,6E)-farnesyl diphosphate + H2O = Fe(II)-heme o + diphosphate [RHEA:28070]
